Folate biosynthesis - Caldisphaera lagunensis
KEGG pathway clg00790
Organism: Caldisphaera lagunensis (Prokaryotes > Archaea > Thermoproteota > Caldisphaera)
Genes are placed on KEGG's reference pathway by orthology. The organism may not use every step.
Class: Metabolism > Metabolism of cofactors and vitamins

Molybdenum cofactor biosynthesis, GTP => molybdenum cofactor (module M00880, complete in this genome):
1. GTP => (8S)-3',8-Cyclo-7,8-dihydroguanosine 5'-triphosphate. GTP + S-Adenosyl-L-methionine + Reduced acceptor <=> (8S)-3',8-Cyclo-7,8-dihydroguanosine 5'-triphosphate + 5'-Deoxyadenosine + L-Methionine + Acceptor (R09394, EC 4.1.99.22). Catalysed by GTP 3',8-cyclase: Calag_0539.
2. (8S)-3',8-Cyclo-7,8-dihydroguanosine 5'-triphosphate => Precursor Z. (8S)-3',8-Cyclo-7,8-dihydroguanosine 5'-triphosphate + H2O <=> Precursor Z + Diphosphate (R11372, EC 4.6.1.17). Catalysed by cyclic pyranopterin monophosphate synthase: Calag_0662.
3. Precursor Z => Molybdopterin. Precursor Z + 2 Thiocarboxy-[sulfur-carrier protein] <=> Molybdopterin + 2 Sulfur-carrier protein (R09395, EC 2.8.1.12). Catalysed by MoaE-MoaD fusion protein: Calag_0388.
4. Molybdopterin => Adenylated molybdopterin. ATP + Molybdopterin <=> Diphosphate + Adenylated molybdopterin (R09726, EC 2.7.7.75). Catalysed by molybdopterin adenylyltransferase: Calag_0626.
5. Adenylated molybdopterin => Molybdoenzyme molybdenum cofactor. Adenylated molybdopterin + Molybdate <=> Molybdoenzyme molybdenum cofactor + AMP + H2O (R09735, EC 2.10.1.1). Catalysed by molybdopterin molybdotransferase: Calag_1188, Calag_1157.

Further reactions:
- 6-(Hydroxymethyl)-7,8-dihydropterin => 6-Hydroxymethyl-7,8-dihydropterin diphosphate. ATP + 6-(Hydroxymethyl)-7,8-dihydropterin <=> AMP + 6-Hydroxymethyl-7,8-dihydropterin diphosphate (R03503, EC 2.7.6.3). Catalysed by 2-amino-4-hydroxy-6-hydroxymethyldihydropteridine diphosphokinase: Calag_1187.
- 7-Carboxy-7-carbaguanine => 7-Cyano-7-carbaguanine. 2 ATP + Ammonia + 7-Carboxy-7-carbaguanine <=> 2 AMP + 2 Diphosphate + 7-Cyano-7-carbaguanine (R09978, EC 6.3.4.20). Catalysed by 7-cyano-7-deazaguanine synthase: Calag_1061.
- GTP => 7,8-Dihydroneopterin 2',3'-cyclic phosphate. GTP + H2O <=> 7,8-Dihydroneopterin 2',3'-cyclic phosphate + Formate + Diphosphate (R10348, EC 3.5.4.39). Catalysed by GTP cyclohydrolase IV: Calag_0295.
- 4-(beta-D-Ribofuranosyl)aniline 5'-phosphate + 6-Hydroxymethyl-7,8-dihydropterin diphosphate => N-[(7,8-Dihydropterin-6-yl)methyl]-4-(beta-D-ribofuranosyl)aniline 5'-phosphate. 6-Hydroxymethyl-7,8-dihydropterin diphosphate + 4-(beta-D-Ribofuranosyl)aniline 5'-phosphate <=> N-[(7,8-Dihydropterin-6-yl)methyl]-4-(beta-D-ribofuranosyl)aniline 5'-phosphate + Diphosphate (R10339, EC 2.5.1.105). Catalysed by 7,8-dihydropterin-6-yl-methyl-4-(beta-D-ribofuranosyl)aminobenzene 5'-phosphate synthase: Calag_1533.
- 5-Phospho-alpha-D-ribose 1-diphosphate + 4-Hydroxybenzoate => 4-(beta-D-Ribofuranosyl)phenol 5'-phosphate. 5-Phospho-alpha-D-ribose 1-diphosphate + 4-Hydroxybenzoate <=> 4-(beta-D-Ribofuranosyl)phenol 5'-phosphate + CO2 + Diphosphate (R11102, EC 2.4.2.54). Catalysed by beta-ribofuranosylaminobenzene 5'-phosphate synthase: Calag_1478, Calag_0385.

Modules complete in this genome:
- Molybdenum cofactor biosynthesis, GTP => molybdenum cofactor (M00880)
